# Protein homeostasis > ubiquitin-proteasome system > ubiquitin-fold protein conjugation > ubiquitin conjugation (ubiquitylation) > ubiquitin-ligase E3 activities > HECT-type E3 ligase activities > monomeric E3 ubiquitin ligase (HECT)

Organism: Physcomitrium patens
Source: MapMan bin assignment (PLAZA 5.0)

Genes assigned to this bin (13):
- LOC112277547 (E3 ubiquitin-protein ligase UPL7)
- LOC112282015 (E3 ubiquitin-protein ligase UPL7)
- LOC112282802 (E3 ubiquitin-protein ligase UPL3)
- LOC112282819 (E3 ubiquitin-protein ligase UPL3)
- LOC112283820 (E3 ubiquitin-protein ligase UPL7)
- LOC112284341 (E3 ubiquitin-protein ligase UPL1)
- LOC112287675 (E3 ubiquitin-protein ligase pub1)
- LOC112288903 (E3 ubiquitin-protein ligase UPL1)
- LOC112290074 (E3 ubiquitin-protein ligase UPL5)
- LOC112294416 (E3 ubiquitin-protein ligase UPL5)
- LOC112294593 (E3 ubiquitin-protein ligase UPL6)
- Pp3c16_5120
- Pp3c7_8070

Identifier: 19.2.2.1.4.1.1
Parent bin: Protein homeostasis > ubiquitin-proteasome system > ubiquitin-fold protein conjugation > ubiquitin conjugation (ubiquitylation) > ubiquitin-ligase E3 activities > HECT-type E3 ligase activities
